bile acid biosynthesis, neutral pathway

Organism: Homo sapiens
Source: HumanCyc (gene list; steps from MetaCyc)
The source copy stores no step order; order and directions below are inferred from shared metabolites.

Identifier: PWY-6061
Synonyms: bile acid biosynthesis (classic pathway)
Pathway class: Sterol Biosynthesis
Expected taxonomic range: Vertebrata
Key reactions: cholesterol 7alpha-hydroxylase
References: PMID 9538213, 11964182, 9215542, 15769750, 11673457, 18538142, 11969205, 624713, 11146090, 17346171, 6736016, 2848026, 3746130, 12543708, 18815433, 9307041, 3459552, 9390170

Summary (from the reference record of this pathway):
General Background

The biosynthesis of bile acids is a major route of cholesterol catabolism. It converts the hydrophobic, insoluble cholesterol molecule into soluble bile acids. Accumulation of excess cholesterol has been shown to be a risk factor for several diseases, notably atherosclerosis. Expression of the enzymes involved in bile acid biosynthesis is highly regulated by transcription factors to ensure their availability during changing metabolic conditions. Inherited mutations in some of these enzymes result in a variety of severe metabolic disorders.

The structures of bile acids vary, as do their proportions in different species. In the liver, the primary bile acids are conjugated with glycine or taurine before secretion into the bile. Further conversion into secondary bile acids such as deoxycholate, or lithocholate occurs through the action of microbial enzymes in the gut.

Four pathways for bile acid biosynthesis have been described. The neutral (classic) pathway begins with hydroxylation at the 7α ring position of cholesterol (EC 1.14.13.17). The acidic (alternate) pathway begins with 27-hydroxylation of the cholesterol side chain (EC 1.14.13.15). The 24-hydroxylase (EC 1.14.13.98) and 25-hydroxylase EC 1.14.99.38) pathways begin with these respective side chain hydroxylations. The three side chain hydroxylations are followed by 7α hydroxylation (via EC 1.14.13.99 or EC 1.14.13.100). Hydroxylation at the 7α position is a characteristic of bile acids. All but one of these reactions are catalyzed by enzymes of the cytochrome P450 family.

The acidic, 24-hydroxylase and 25-hydroxylase pathways have only been partly illustrated in the literature (later reaction steps were omitted). It should also be noted that the exact order of reactions in all of the bile acid biosynthetic pathways remains unclear because many of the intermediates are substrates for more than one biosynthetic enzyme. In addition, the relative contributions of the different pathways may vary by species, age and physiological condition (in [PMID 17346171]). The neutral pathway is considered the quantitatively most important pathway in humans. The acidic pathway leads mainly to chenodeoxycholate and may be more important in rats. The 24- and 25-hydroxylase pathways are considered minor pathways. Reviewed extensively in [PMID 12543708, 17346171, 18815433, 11969205].

About This Pathway

This pathway shows the neutral (classic) pathway for the biosynthesis of two possible bile acid conjugates of cholate and chenodeoxycholate. It is represented here essentially as shown in [PMID 12543708] and as shown in part in [PMID 17346171] and [PMID 15769750]. The pathway is initiated by hydroxylation at the 7α position of the cholesterol ring structure, followed by reactions that further modify the cholesterol rings, oxidize and shorten the side chain, and conjugate the bile acid with an amino acid to increase solubility. Free cholate may result from regulated action of peroxisomal coenzyme A thioesterase 2 on choloyl-CoA, although the biological consequences of changes in the ratio of free and conjugated forms are not understood. More than 98% of bile acids excreted from the liver are conjugated (in [PMID 12543708]). Humans and rats produce both glycocholate and taurocholate. Mice produce taurocholate due to difference in substrate specificity of their conjugating enzyme ( [PMID 9215542, 11673457] and reviewed in [PMID 12543708]).

The enzymes in the pathway are found in multiple subcellular locations including the endoplasmic reticulum, cytosol, mitochondrion and peroxisome (as indicated on the enzyme display pages). These enzymes also function in steroid metabolism, very long chain fatty acid metabolism and vitamin D biosynthesis. Reviewed in [PMID 12543708, 17346171, 18815433, 11969205]. Oxysterols produced during bile acid biosynthesis also function in cholesterol homeostasis (reviewed in [PMID 17346171].

A branch point after the second reaction at 7α-hydroxycholest-4-en-3-one leads to a similar biosynthesis of chenodeoxycholate derivatives in most mammalian species. This branch lacks the 7α-hydroxycholest-4-en-3-one 12α-hydroxylase step (as illustrated in [PMID 12543708, 17346171]). Cholate differs from chenodeoxycholate by the presence of a hydroxyl group at the 12α position. The relevant enzymes in the pathway shown here are also active on the corresponding dihydroxy substrates that lead to chenodeoxycholate derivatives [PMID 6736016, 3459552, 2848026, 9390170, 9307041, 18538142, 11146090, 9538213, 624713, 3746130]. Other bile acids (and their derivatives) such as muricholate, ursodeoxycholate and hyodeoxycholate are also produced by mouse, bear and pig, respectively (in [PMID 12543708]).

Steps:
1. cholesterol + a reduced [NADPH-hemoprotein reductase] + dioxygen => 7α-hydroxycholesterol + an oxidized [NADPH-hemoprotein reductase] + H2O (EC 1.14.14.23; CHOLESTEROL-7-ALPHA-MONOOXYGENASE-RXN)
   enzyme: cholesterol 7α-monooxygenase, encoded by CYP7A1; located in membrane, endoplasmic reticulum
2. 7α-hydroxycholesterol + NAD+ => 7α-hydroxycholest-4-en-3-one + NADH + H+ (EC 1.1.1.181; 1.1.1.181-RXN)
3. 7α-hydroxycholest-4-en-3-one + a reduced [NADPH-hemoprotein reductase] + dioxygen => 7α,12α-dihydroxycholest-4-en-3-one + an oxidized [NADPH-hemoprotein reductase] + H2O (EC 1.14.14.139; 1.14.13.95-RXN)
4. 7α,12α-dihydroxycholest-4-en-3-one + NADPH + H+ => 7α,12α-dihydroxy-5β-cholestan-3-one + NADP+ (EC 1.3.1.3; RXN-9794)
5. 5β-cholestane-3α,7α,12α-triol + NAD(P)+ <=> 7α,12α-dihydroxy-5β-cholestan-3-one + NAD(P)H + H+ (EC 1.1.1.213; RXN-9796)
6. 5β-cholestane-3α,7α,12α-triol + 2 reduced  adrenodoxin + 2 H+ + dioxygen => (25R)-5β-cholestane-3α,7α,12α,26-tetraol + 2 oxidized adrenodoxin + H2O (EC 1.14.13.15; CHOLESTANETRIOL-26-MONOOXYGENASE-RXN)
7. (25R)-5β-cholestane-3α,7α,12α,26-tetraol + dioxygen + 2 reduced  adrenodoxin + 2 H+ => (25R)-3α,7α,12α-trihydroxy-5β-cholestan-26-al + 2 H2O + 2 oxidized adrenodoxin (EC 1.1.1.161; CHOLESTANETETRAOL-26-DEHYDROGENASE-RXN)
8. (25R)-3α,7α,12α-trihydroxy-5β-cholestan-26-al + 2 reduced  adrenodoxin + dioxygen + H+ => (25R)-3α,7α,12α-trihydroxy-5β-cholestan-26-oate + 2 oxidized adrenodoxin + H2O (EC 1.2.1.40; 1.2.1.40-RXN)
9. (25R)-3α,7α,12α-trihydroxy-5β-cholestan-26-oate + ATP + coenzyme A => (25R)-3α,7α,12α-trihydroxy-5β-cholestanoyl-CoA + AMP + diphosphate (EC 6.2.1.7; 6.2.1.29-RXN)
   enzyme: very long-chain acyl-CoA synthetase, encoded by SLC27A2; located in peroxisomal membrane, endoplasmic reticulum, peroxisomal lumen
10. (25R)-3α,7α,12α-trihydroxy-5β-cholestanoyl-CoA => (25S)-3α,7α,12α-trihydroxy-5β-cholestanoyl-CoA (EC 5.1.99.4; RXN-9797)
   enzyme: alpha-methylacyl-CoA racemase, encoded by AMACR
   enzyme: (25R)-3alpha,7alpha,12alpha-trihydroxy-5beta-cholestanoyl-CoA racemase, encoded by AMACR; located in peroxisome, mitochondrion
11. (25S)-3α,7α,12α-trihydroxy-5β-cholestanoyl-CoA + an oxidized electron carrier => (24E)-3α,7α,12α-trihydroxy-5β-cholest-24-enoyl-CoA + a reduced two electron carrier (EC 1.3.99.-; RXN-9798)
   enzyme: peroxisomal acyl-coenzyme A oxidase, encoded by ACOX2; cofactors: FAD; located in peroxisome
12. (24E)-3α,7α,12α-trihydroxy-5β-cholest-24-enoyl-CoA + H2O => (24R,25R)-3α,7α,12α,24-tetrahydroxy-5β-cholestanoyl CoA (EC 4.2.1.107; 4.2.1.107-RXN)
13. (24R,25R)-3α,7α,12α,24-tetrahydroxy-5β-cholestanoyl CoA + NAD+ <=> H+ + 3α,7α,12α-trihydroxy-24-oxo-5-β-cholestanoyl CoA + NADH (EC 1.1.1; RXN-9799)
14. coenzyme A + 3α,7α,12α-trihydroxy-24-oxo-5-β-cholestanoyl CoA => choloyl-CoA + propanoyl-CoA (EC 2.3.1.176; 2.3.1.176-RXN)
15. choloyl-CoA + glycine => H+ + glycocholate + coenzyme A (EC 2.3.1.65; GLYCINE-N-CHOLOYLTRANSFERASE-RXN)
16. choloyl-CoA + taurine => H+ + taurocholate + coenzyme A (EC 2.3.1.65; RXN-9800)
   follows step 14
17. 7α-hydroxycholest-4-en-3-one + NADPH + H+ => 7α-hydroxy-5β-cholestan-3-one + NADP+ (EC 1.3.1.3; RXN-9840)
   follows step 2
18. 5β-cholestane-3α,7α-diol + NAD(P)+ <=> 7α-hydroxy-5β-cholestan-3-one + NAD(P)H + H+ (EC 1.1.1.213; RXN-9841)
19. 5β-cholestane-3α,7α-diol + 2 reduced  adrenodoxin + 2 H+ + dioxygen => (25R)-5β-cholestane-3α,7α,26-triol + 2 oxidized adrenodoxin + H2O (EC 1.14.13.15; RXN-9842)
20. (25R)-5β-cholestane-3α,7α,26-triol + 2 reduced  adrenodoxin + 2 H+ + dioxygen => (25R)-3α,7α-dihydroxy-5β-cholestan-26-al + 2 oxidized adrenodoxin + 2 H2O (EC 1.1.1.161; RXN-9843)
21. (25R)-3α,7α-dihydroxy-5β-cholestan-26-al + 2 reduced  adrenodoxin + dioxygen + H+ => (25R)-3α,7α-dihydroxy-5-β-cholestanate + 2 oxidized adrenodoxin + H2O (EC 1.2.1.40; RXN-9844)
22. ATP + (25R)-3α,7α-dihydroxy-5-β-cholestanate + coenzyme A => AMP + diphosphate + (25R)-3α,7α-dihydroxy-5β-cholestanoyl-CoA (EC 6.2.1.28; 6.2.1.28-RXN)
23. (25R)-3α,7α-dihydroxy-5β-cholestanoyl-CoA => (25S)-3α,7α-dihydroxy-5β-cholestanoyl-CoA (EC 5.1.99.4; RXN-9845)
   enzyme: alpha-methylacyl-CoA racemase, encoded by AMACR
   enzyme: (25R)-3alpha,7alpha-dihydroxy-5beta-cholestanoyl-CoA racemase, encoded by AMACR; located in peroxisome, mitochondrion
24. (25S)-3α,7α-dihydroxy-5β-cholestanoyl-CoA + an oxidized electron carrier => (24E)-3α,7α-dihydroxy-5β-cholest-24-enoyl-CoA + a reduced two electron carrier (RXN-9846)
25. (24E)-3α,7α-dihydroxy-5β-cholest-24-enoyl-CoA + H2O <=> (24R,25R)-3α,7α,24-trihydroxy-5β-cholestanoyl CoA (EC 4.2.1.107; RXN-9847)
26. (24R,25R)-3α,7α,24-trihydroxy-5β-cholestanoyl CoA + NAD+ <=> 3α,7α-dihydroxy-24-oxo-5β-cholestanoyl CoA + NADH + H+ (RXN-9848)
27. 3α,7α-dihydroxy-24-oxo-5β-cholestanoyl CoA + coenzyme A => chenodeoxycholoyl-CoA + propanoyl-CoA (EC 2.3.1.176; RXN-9850)
28. chenodeoxycholoyl-CoA + glycine => H+ + glycochenodeoxycholate + coenzyme A (EC 2.3.1.65; RXN-9851)
29. chenodeoxycholoyl-CoA + taurine => H+ + taurochenodeoxycholate + coenzyme A (EC 2.3.1.65; RXN-9852)
   follows step 27

Genes (12): CYP7A1, SLC27A2, AMACR, ACOX2, AKR1D1, BAAT, CYP27A1, CYP8B1, HSD3B7, POR, SCP2, SLC27A5
